Glycolysis in Arcobacter caeni

Class: Carbohydrate degradation. Proteins placed by automatic annotation (unreviewed entries).

Sub-pathway: D-glyceraldehyde 3-phosphate and glycerone phosphate from D-glucose
Step 2 of 4: glucose-6-phosphate isomerase (EC 5.3.1.9). Genes: pgi (B0174_09955, A0A363CXF6)
  alpha-D-glucose 6-phosphate = beta-D-fructose 6-phosphate [RHEA:11816]
Step 4 of 4: fructose-bisphosphate aldolase (EC 4.1.2.13). Genes: B0174_01740 (A0A363D3U8)
  beta-D-fructose 1,6-bisphosphate = D-glyceraldehyde 3-phosphate + dihydroxyacetone phosphate [RHEA:14729]

Sub-pathway: D-glyceraldehyde 3-phosphate from glycerone phosphate
Step 1 of 1: triose-phosphate isomerase (EC 5.3.1.1). Genes: tpiA (B0174_05415, A0A363D0U1)
  D-glyceraldehyde 3-phosphate = dihydroxyacetone phosphate [RHEA:18585]

Sub-pathway: pyruvate from D-glyceraldehyde 3-phosphate
Step 2 of 5: phosphoglycerate kinase (EC 2.7.2.3). Genes: pgk (B0174_05410, A0A363D1G8)
  (2R)-3-phosphoglycerate + ATP = (2R)-3-phospho-glyceroyl phosphate + ADP [RHEA:14801]
Step 3 of 5: phosphoglycerate mutase (2,3-diphosphoglycerate-dependent) (EC 5.4.2.11); phosphoglycerate mutase (2,3-diphosphoglycerate-independent) (EC 5.4.2.12). Genes: gpmI (B0174_10810, A0A363CWN4)
  (2R)-2-phosphoglycerate = (2R)-3-phosphoglycerate [RHEA:15901]
Step 4 of 5: phosphopyruvate hydratase (EC 4.2.1.11). Genes: eno (B0174_06270, A0A363CZH9)
  (2R)-2-phosphoglycerate = phosphoenolpyruvate + H2O [RHEA:10164]
Step 5 of 5: pyruvate kinase (EC 2.7.1.40). Genes: B0174_07050 (A0A363CZ91)
  pyruvate + ATP = phosphoenolpyruvate + ADP + H(+) [RHEA:18157]
